A KEGG organism pathway
Organism: Tsukamurella pulmonis (Prokaryotes > Bacteria > Actinomycetota > Tsukamurella)
Derived from the reference map by orthology, which does not show that the pathway is active here.

## Genes
* TPB0596_43710: hypothetical protein [K01448; EC 3.5.1.28]
* TPB0596_46580: N-acetylmuramoyl-L-alanine amidase [K01448; EC 3.5.1.28]
* TPB0596_13440: putative serine protease HtrA [K04771; EC 3.4.21.107]
* ppiA (TPB0596_00270): peptidyl-prolyl cis-trans isomerase [K03767; EC 5.2.1.8]

This pathway is Cationic antimicrobial peptide (CAMP) resistance - Tsukamurella pulmonis.
KEGG pathway tpul01503
Class: Human Diseases > Drug resistance: antimicrobial
